Organism: Sulfitobacter guttiformis. Proteins placed by automatic annotation (unreviewed entries).

Other members. Genes: acpP (C8N30_3241, A0A420DIU0)

Pathway: KDO(2)-lipid A biosynthesis (glycolipid biosynthesis) in Sulfitobacter guttiformis.
